Organism: Davidia involucrata
Source: MapMan bin assignment (PLAZA 5.0)

Genes assigned to this bin (2):
- Dinv25726
- Dinv33427

MapMan bin: Carbohydrate metabolism > nucleotide sugar biosynthesis > UDP-D-glucuronic acid biosynthesis > myo-inositol oxidation pathway (MIOP) > D-glucuronic acid kinase
Identifier: 3.13.3.2.2
Parent bin: Carbohydrate metabolism > nucleotide sugar biosynthesis > UDP-D-glucuronic acid biosynthesis > myo-inositol oxidation pathway (MIOP)
